Organism: Methylobacterium currus. Proteins placed by automatic annotation (unreviewed entries).

Sub-pathway: D-alanine from L-alanine
Step 1 of 1: alanine racemase (EC 5.1.1.1). Genes: alr (DA075_11750, A0A2R4WJ05)
  L-alanine = D-alanine [RHEA:20249]

Pathway: D-alanine biosynthesis (amino-acid biosynthesis) in Methylobacterium currus.
